One subsystem of AGORA2 Staphylococcus lentus ERR2221130, a genome-scale metabolic model of Staphylococcus lentus ERR2221130, version 2.01: 8 reactions and 8 genes.

1. Alanine glyoxylate aminotransferase (irreversible), EC 2.6.1.44
   L-alanine + glyoxylate => Glycine + Pyruvate  (cytosol)
   Genes: ERR2221130.contigs.RAST.CDS.1190 and ERR2221130.contigs.RAST.CDS.1190
   MetaNetX MNXR574

2. Alanine dehydrogenase (EC 1.4.1.1)
   L-alanine + H2O + NAD+ <=> H+ + NADH + Ammonium + Pyruvate  (cytosol)
   Genes: ERR2221130.contigs.RAST.CDS.883
   MetaNetX MNXR81648

3. Alanine Racemase, EC 5.1.1.1
   L-alanine <=> D-alanine  (cytosol)
   Genes: ERR2221130.contigs.RAST.CDS.89
   Rhea 20252; KEGG R00401; MetaNetX MNXR95693

4. D-alanine--D-alanine ligase (EC 6.3.2.4)
   2 D-alanine + ATP => ADP + D-Alanyl-D-alanine + H+ + phosphate  (cytosol)
   MetaNetX MNXR614

5. L-Asparagine Amidohydrolase / Cyanoamino Acid Metabolism / Nitrogen Metabolism Ec:3.5.1.1 Ec:3.5.1.38
   L-asparagine + H2O => L-aspartate + Ammonium  (cytosol)
   Genes: ERR2221130.contigs.RAST.CDS.2708
   MetaNetX MNXR81754

6. Argininosuccinate Synthase, EC 6.3.4.5
   L-aspartate + ATP + L-citrulline => AMP + N(omega)-(L-Arginino)succinate + H+ + Diphosphate  (cytosol)
   Genes: ERR2221130.contigs.RAST.CDS.1245
   Rhea 10935; KEGG R01954; MetaNetX MNXR95949

7. Argininosuccinate Lyase, EC 4.3.2.1
   N(omega)-(L-Arginino)succinate <=> L-arginine + Fumarate  (cytosol)
   Genes: ERR2221130.contigs.RAST.CDS.1244
   Rhea 24023; KEGG R01086; MetaNetX MNXR95948

8. Aspartate Transaminase, EC 2.6.1.1
   2-Oxoglutarate + L-aspartate <=> L-glutamate + Oxaloacetate  (cytosol)
   Genes: ERR2221130.contigs.RAST.CDS.1095 or ERR2221130.contigs.RAST.CDS.2
   Rhea 21827; KEGG R00355; MetaNetX MNXR96079

Subsystem: Alanine and aspartate metabolism